Photosynthesis > photophosphorylation > photosystem II > photosynthetic acclimation
Cenchrus purpureus, MapMan bin assignment (PLAZA 5.0)

Identifier: 1.1.1.5
Parent bin: Photosynthesis > photophosphorylation > photosystem II
Child terms with annotated genes: Photosynthesis > photophosphorylation > photosystem II > photosynthetic acclimation > regulatory phosphorylation (5); Photosynthesis > photophosphorylation > photosystem II > photosynthetic acclimation > regulatory acetylation (2); Photosynthesis > photophosphorylation > photosystem II > photosynthetic acclimation > non-photochemical quenching (NPQ) (24); Photosynthesis > photophosphorylation > photosystem II > photosynthetic acclimation > thylakoid grana stacking (22); Photosynthesis > photophosphorylation > photosystem II > photosynthetic acclimation > acclimation factor activities (19)

Photosynthesis > photophosphorylation > photosystem II > photosynthetic acclimation > regulatory phosphorylation (5):
- GWHGAORA038296
- GWHGAORA043635
- GWHGAORA033735
- GWHGAORA032701
- GWHGAORA041210

Photosynthesis > photophosphorylation > photosystem II > photosynthetic acclimation > regulatory acetylation (2):
- GWHGAORA038358
- GWHGAORA003340

Photosynthesis > photophosphorylation > photosystem II > photosynthetic acclimation > non-photochemical quenching (NPQ) (24):
GWHGAORA025548, GWHGAORA027317, GWHGAORA061826, GWHGAORA063181, GWHGAORA056002, GWHGAORA062494, GWHGAORA022796, GWHGAORA045601, GWHGAORA035639, GWHGAORA055753, GWHGAORA023323, GWHGAORA021290, GWHGAORA027573, GWHGAORA030771, GWHGAORA035611, GWHGAORA021305, GWHGAORA013418, GWHGAORA022764, GWHGAORA030784, GWHGAORA001766, GWHGAORA063201, GWHGAORA045580, GWHGAORA012690, GWHGAORA051356

Photosynthesis > photophosphorylation > photosystem II > photosynthetic acclimation > thylakoid grana stacking (22):
GWHGAORA002143, GWHGAORA007235, GWHGAORA007848, GWHGAORA014215, GWHGAORA014291, GWHGAORA016595, GWHGAORA016792, GWHGAORA025152, GWHGAORA025369, GWHGAORA028178, GWHGAORA031520, GWHGAORA032581, GWHGAORA036431, GWHGAORA043773, GWHGAORA044887, GWHGAORA047905, GWHGAORA048597, GWHGAORA052990, GWHGAORA053095, GWHGAORA056647, GWHGAORA060620, GWHGAORA060818

Photosynthesis > photophosphorylation > photosystem II > photosynthetic acclimation > acclimation factor activities (19):
GWHGAORA000968, GWHGAORA001063, GWHGAORA002403, GWHGAORA009048, GWHGAORA017899, GWHGAORA021124, GWHGAORA024381, GWHGAORA024403, GWHGAORA027244, GWHGAORA043339, GWHGAORA043458, GWHGAORA052540, GWHGAORA052716, GWHGAORA055568, GWHGAORA057643, GWHGAORA057671, GWHGAORA059779, GWHGAORA063323, GWHGAORA063807
